Klebsiella oxytoca OBC1
=======================

Carbohydrate-active enzymes of this genome, by CAZy family (locus or protein name [GenBank protein]).
Taxonomy ID: 571
Lineage: cellular organisms; Bacteria; Pseudomonadati; Pseudomonadota; Gammaproteobacteria; Enterobacterales; Enterobacteriaceae; Klebsiella
Glycoside Hydrolases (GH) in 79 proteins; GlycosylTransferases (GT) in 44 proteins; Polysaccharide Lyases (PL) in 7 proteins; Carbohydrate Esterases (CE) in 5 proteins; Auxiliary Activitys (AA) in 1 proteins; Carbohydrate-Binding Modules (CBM) in 21 proteins

GH1 (9): ACHQI6_05860 [XKB51080.1]; ACHQI6_04825 [XKB50883.1]; ACHQI6_07045 [XKB51296.1]; ACHQI6_11635 [XKB52126.1]; ACHQI6_04140 [XKB50758.1]; ACHQI6_19640 [XKB48667.1]; ACHQI6_17775 [XKB48324.1]; ACHQI6_08490 [XKB51562.1]; ACHQI6_05775 [XKB51063.1]
GH2 (2): ACHQI6_14180 [XKB47653.1]; ACHQI6_03225 (EbgA) [XKB50585.1]
GH3 (4): ACHQI6_10260 [XKB51877.1]; ACHQI6_16190 (NagZ) (fragment) [XKB48028.1]; ACHQI6_15275 [XKB47854.1]; ACHQI6_08530 (BglX) [XKB51570.1]
GH4 (6): ACHQI6_24025 [XKB49479.1]; ACHQI6_09260 [XKB51706.1]; ACHQI6_00100 [XKB50003.1]; ACHQI6_24675 [XKB49599.1]; ACHQI6_15410 [XKB47881.1]; ACHQI6_00450 [XKB50065.1]
GH5+CBM35 (1): ACHQI6_05770 [XKB52503.1]
GH8 (2): ACHQI6_01135 (BcsZ) [XKB50196.1]; ACHQI6_01080 [XKB50185.1]
GH13 (5): ACHQI6_09575 (AmyA) [XKB51757.1]; ACHQI6_13240 (TreY) [XKB52428.1]; ACHQI6_11355 [XKB52075.1]; ACHQI6_24015 (TreC) [XKB49477.1]; ACHQI6_00860 [XKB50144.1]
GH18 (1): ACHQI6_15625 [XKB47924.1]
GH18+CBM5 (2): ACHQI6_22735 [XKB49242.1]; ACHQI6_19150 [XKB48571.1]
GH19 (1): ACHQI6_14995 [XKB47802.1]
GH19+CBM73 (1): ACHQI6_21695 [XKB49042.1]
GH23 (5): ACHQI6_24935 [XKB49649.1]; ACHQI6_03755 (MltC) [XKB50683.1]; ACHQI6_10240 (EmtA) [XKB51873.1]; ACHQI6_06655 (MltF) [XKB51221.1]; ACHQI6_22885 (SltY) [XKB49271.1]
GH23+CBM50+CBM50 (1): ACHQI6_21525 (MltD) [XKB49016.1]
GH24 (2): ACHQI6_15820 [XKB47959.1]; ACHQI6_01195 [XKB50207.1]
GH28 (2): ACHQI6_20995 [XKB48923.1]; ACHQI6_19775 [XKB48692.1]
GH31 (2): ACHQI6_17750 [XKB48319.1]; ACHQI6_00440 (YicI) [XKB50063.1]
GH32 (2): ACHQI6_19625 [XKB48664.1]; ACHQI6_04740 [XKB50869.1]
GH33 (1): ACHQI6_14030 [XKB47624.1]
GH36 (1): ACHQI6_26340 [XKB49888.1]
GH37 (2): ACHQI6_10245 [XKB51874.1]; ACHQI6_01205 [XKB50209.1]
GH42 (1): ACHQI6_20215 [XKB48775.1]
GH43 (1): ACHQI6_22145 [XKB49128.1]
GH43+CBM91 (3): ACHQI6_03130 [XKB50569.1]; ACHQI6_14525 [XKB47715.1]; ACHQI6_03590 [XKB50652.1]
GH53 (1): ACHQI6_20220 [XKB48776.1]
GH63 (1): ACHQI6_03200 (YgjK) [XKB50581.1]
GH77 (1): ACHQI6_01745 (MalQ) [XKB50310.1]
GH78 (1): ACHQI6_12745 [XKB52336.1]
GH88 (1): ACHQI6_26420 [XKB49904.1]
GH91 (1): ACHQI6_26310 [XKB49882.1]
GH102 (1): ACHQI6_05180 (MltA) [XKB50949.1]
GH103 (1): ACHQI6_05940 (MltB) [XKB51096.1]
GH105 (1): ACHQI6_09740 [XKB51782.1]
GH108 (2): ACHQI6_22745 [XKB49244.1]; ACHQI6_14300 [XKB47675.1]
GH127 (1): ACHQI6_07665 [XKB51405.1]
GH186 (2): ACHQI6_16440 (MdoG) [XKB48074.1]; ACHQI6_12455 [XKB52281.1]
GHnc (2): ACHQI6_00865 [XKB50145.1]; ACHQI6_14825 [XKB47769.1]
GT2 (10): ACHQI6_16435 (MdoH) [XKB48073.1]; ACHQI6_00660 [XKB50106.1]; ACHQI6_01410 (ArnC) [XKB50246.1]; ACHQI6_08940 [XKB51646.1]; ACHQI6_00725 [XKB50119.1]; ACHQI6_00650 [XKB50104.1]; ACHQI6_01125 (BcsA) [XKB50194.1]; ACHQI6_21365 [XKB48986.1]; ACHQI6_08950 [XKB51648.1]; ACHQI6_01060 (BcsA) [XKB50182.1]
GT4 (7): ACHQI6_21370 [XKB48987.1]; ACHQI6_09050 [XKB52532.1]; ACHQI6_00670 [XKB50108.1]; ACHQI6_00665 [XKB50107.1]; ACHQI6_21375 [XKB48988.1]; ACHQI6_09055 [XKB51668.1]; ACHQI6_17020 [XKB48178.1]
GT4+GT4+GT4 (1): ACHQI6_09045 [XKB51667.1]
GT5 (1): ACHQI6_01670 (GlgA) [XKB50295.1]
GT9 (5): ACHQI6_00685 [XKB50111.1]; ACHQI6_00675 (RfaQ) [XKB50109.1]; ACHQI6_15675 [XKB52600.1]; ACHQI6_00700 (RfaC) [XKB50114.1]; ACHQI6_00705 (RfaF) [XKB50115.1]
GT19 (1): ACHQI6_21715 (LpxB) [XKB49046.1]
GT20 (1): ACHQI6_09720 (OtsA) [XKB51778.1]
GT26 (1): ACHQI6_25790 (WecG) [XKB49793.1]
GT28 (1): ACHQI6_22245 (MurG) [XKB49148.1]
GT30 (1): ACHQI6_00655 (WaaA) [XKB50105.1]
GT35 (2): ACHQI6_01740 (MalP) [XKB50309.1]; ACHQI6_01675 (GlgP) [XKB50296.1]
GT51 (4): ACHQI6_02575 (MtgA) [XKB50466.1]; ACHQI6_21880 (MrcB) [XKB49078.1]; ACHQI6_06835 (PbpC) [XKB51256.1]; ACHQI6_01780 (MrcA) [XKB50317.1]
GT56 (1): ACHQI6_25800 [XKB49795.1]
GT73 (1): ACHQI6_00695 [XKB50113.1]
GT83 (1): ACHQI6_01425 (ArnT) [XKB50249.1]
GT119 (2): ACHQI6_18855 (MrdB) [XKB48517.1]; ACHQI6_22250 (FtsW) [XKB49149.1]
GT120 (1): ACHQI6_25795 (WzyE) [XKB49794.1]
GT121 (1): ACHQI6_00690 [XKB50112.1]
GT130 (1): ACHQI6_08955 [XKB51649.1]
GTnc (1): ACHQI6_08960 [XKB51650.1]
PL2 (1): ACHQI6_16750 [XKB48130.1]
PL9 (1): ACHQI6_26720 [XKB49955.1]
PL17 (1): ACHQI6_10100 [XKB51852.1]
PL22 (2): ACHQI6_04715 [XKB50864.1]; ACHQI6_04750 [XKB52495.1]
PL38 (2): ACHQI6_10130 [XKB52547.1]; ACHQI6_10105 [XKB51853.1]
CE4 (1): ACHQI6_16810 (PuuE) [XKB48141.1]
CE8 (2): ACHQI6_18075 [XKB48380.1]; ACHQI6_12595 [XKB52309.1]
CE9 (1): ACHQI6_18695 (NagA) [XKB48493.1]
CE11 (1): ACHQI6_22215 (LpxC) [XKB49142.1]
AA10+CBM73 (1): ACHQI6_23985 (GbpA) [XKB49472.1]
CBM13 (1): ACHQI6_23285 (fragment) [XKB49343.1]
CBM34+GH13 (1): ACHQI6_20760 (MalZ) [XKB52647.1]
CBM41+CBM48+GH13 (1): ACHQI6_21895 (PulA) [XKB49081.1]
CBM48+GH13 (4): ACHQI6_01660 (GlgX) [XKB50293.1]; ACHQI6_13235 (TreZ) [XKB52427.1]; ACHQI6_01655 (GlgB) [XKB50292.1]; ACHQI6_13245 (GlgX) [XKB52429.1]
CBM50 (4): ACHQI6_16915 (LysM) [XKB48159.1]; ACHQI6_04230 (ActS) [XKB50774.1]; ACHQI6_05505 (NlpD) [XKB51013.1]; ACHQI6_09835 (MepM) [XKB51801.1]